Pathway: Ether lipid metabolism - Pseudoalteromonas agarivorans
KEGG pathway paga00565
Organism: Pseudoalteromonas agarivorans (Prokaryotes > Bacteria > other Gammaproteobacteria > Pseudoalteromonas)
Projected from a reference pathway through KEGG orthologs, so not all of it need apply to this organism.
Class: Metabolism > Lipid metabolism

## Reactions
* O-1-Alk-1-enyl-2-acyl-sn-glycero-3-phosphoethanolamine => 1-(1-Alkenyl)-sn-glycero-3-phosphoethanolamine. O-1-Alk-1-enyl-2-acyl-sn-glycero-3-phosphoethanolamine + H2O <=> 1-(1-Alkenyl)-sn-glycero-3-phosphoethanolamine + Carboxylate (R07379, EC 3.1.1.4). Catalysed by phospholipase A1/A2: pldA (PAGA_a0219).
* 1-Radyl-2-acyl-sn-glycero-3-phosphocholine => 1-Organyl-2-lyso-sn-glycero-3-phosphocholine. 1-Radyl-2-acyl-sn-glycero-3-phosphocholine + H2O <=> 1-Organyl-2-lyso-sn-glycero-3-phosphocholine + Carboxylate (R07387, EC 3.1.1.4). Catalysed by phospholipase A1/A2: pldA.
